Menaquinone biosynthesis in Alteromonas mediterranea DE

Class: Quinol/quinone metabolism. Proteins placed by automatic annotation (unreviewed entries).

Sub-pathway: menaquinol from 1,4-dihydroxy-2-naphthoate
Step 2 of 2: demethylmenaquinone methyltransferase (EC 2.1.1.163); 2-methoxy-6-polyprenyl-1,4-benzoquinol methylase (EC 2.1.1.201). Genes: ubiE (MADE_1018155, F2G730)
  a 2-demethylmenaquinol + S-adenosyl-L-methionine = a menaquinol + S-adenosyl-L-homocysteine + H(+) [RHEA:42640]
  a 2-methoxy-6-(all-trans-polyprenyl)benzene-1,4-diol + S-adenosyl-L-methionine = a 5-methoxy-2-methyl-3-(all-trans-polyprenyl)benzene-1,4-diol + S-adenosyl-L-homocysteine + H(+) [RHEA:28286]
